Glycerolipid metabolism - Polaribacter sejongensis
KEGG pathway pun00561
Organism: Polaribacter sejongensis (Prokaryotes > Bacteria > Bacteroidota > Polaribacter)
The steps and any description are KEGG's general ones. This genome's genes are matched to them by orthology.
Class: Metabolism > Lipid metabolism

## Reactions
* 1-Acyl-sn-glycerol 3-phosphate => Phosphatidate. Phosphatidate + CoA <=> 1-Acyl-sn-glycerol 3-phosphate + Acyl-CoA (R02241, EC 2.3.1.51). Catalysed by 1-acyl-sn-glycerol-3-phosphate acyltransferase: NQP51_12460, NQP51_12960.
* 1,2-Diacyl-sn-glycerol => Phosphatidate. ATP + 1,2-Diacyl-sn-glycerol <=> ADP + Phosphatidate (R02240, EC 2.7.1.107). Catalysed by diacylglycerol kinase (ATP): NQP51_05685.
* D-Glyceraldehyde <=> D-Glycerate. D-Glyceraldehyde + NAD+ + H2O <=> D-Glycerate + NADH + H+ (R01752, EC 1.2.1.3). Catalysed by aldehyde dehydrogenase (NAD+): NQP51_08405.
* D-Glycerate => 2-Phospho-D-glycerate. D-Glycerate + ATP <=> 2-Phospho-D-glycerate + ADP (R08572, EC 2.7.1.165). Catalysed by glycerate 2-kinase: NQP51_08535.
